One subsystem of EMBL GEMs Acinetobacter boissieri ANC 4422, a genome-scale metabolic model of Acinetobacter boissieri ANC 4422: 38 reactions and 23 genes.
The model file names no subsystems; reactions are grouped by the subsystem or pathway that their identifiers have in BiGG, VMH, KEGG or MetaCyc, so a group may be only a fragment of its pathway.

1. 4 aminobutyrate reversible transport in via proton symport
   4-Aminobutanoate [extracellular space] + H+ [extracellular space] <-> 4-Aminobutanoate [cytosol] + H+ [cytosol]
   Genes: WP_092746500.1 or WP_092746879.1

2. Acetaldehyde reversible transport
   Acetaldehyde [extracellular space] <-> Acetaldehyde [cytosol]
   Genes: none (spontaneous)

3. Adenine transport in via proton symport
   Adenine [extracellular space] + H+ [extracellular space] -> Adenine [cytosol] + H+ [cytosol]
   Genes: WP_092747563.1

4. 2 oxoglutarate reversible transport via symport
   2-Oxoglutarate [extracellular space] + H+ [extracellular space] <-> 2-Oxoglutarate [cytosol] + H+ [cytosol]
   Genes: WP_092748370.1

5. L alanine reversible transport via proton symport
   L-Alanine [extracellular space] + H+ [extracellular space] <-> L-Alanine [cytosol] + H+ [cytosol]
   Genes: WP_092746741.1 or WP_092747747.1

6. ARGtiDF
   L-Arginine [extracellular space] <-> L-Arginine [cytosol]
   Genes: WP_092748203.1

7. Aspartate transport via proton symport (2 H)
   L-Aspartate [extracellular space] + 2 H+ [extracellular space] -> L-Aspartate [cytosol] + 2 H+ [cytosol]
   Genes: WP_092747061.1

8. Benzoate transport (diffusion)
   Benzoate [extracellular space] <-> Benzoate [cytosol]
   Genes: none (spontaneous)

9. Choline transport via proton symport
   Choline [extracellular space] + H+ [extracellular space] <-> Choline [cytosol] + H+ [cytosol]
   Genes: WP_092747954.1

10. CO2 transporter via diffusion
   CO2 [extracellular space] <-> CO2 [cytosol]
   Genes: none (spontaneous)

11. Deoxyadenosine transport in via proton symport
   Deoxyadenosine [extracellular space] + H+ [extracellular space] -> Deoxyadenosine [cytosol] + H+ [cytosol]
   Genes: WP_092747182.1

12. Deoxycytidine transport in via proton symport
   Deoxycytidine [extracellular space] + H+ [extracellular space] -> Deoxycytidine [cytosol] + H+ [cytosol]
   Genes: WP_092747182.1

13. Deoxyuridine transport in via proton symport
   Deoxyuridine [extracellular space] + H+ [extracellular space] -> Deoxyuridine [cytosol] + H+ [cytosol]
   Genes: WP_092747182.1

14. Ethanolamine transport via diffusion  extracellular
   Ethanolamine [extracellular space] <-> Ethanolamine [cytosol]

15. Fumarate transport via proton symport (2 H)
   Fumarate [extracellular space] + 2 H+ [extracellular space] -> Fumarate [cytosol] + 2 H+ [cytosol]
   Genes: WP_092747061.1

16. D-glucose transport in via proton symport
   D-Glucose [extracellular space] + H+ [extracellular space] -> D-Glucose [cytosol] + H+ [cytosol]
   Genes: WP_092749472.1

17. Glycine reversible transport via proton symport
   Glycine [extracellular space] + H+ [extracellular space] <-> Glycine [cytosol] + H+ [cytosol]
   Genes: WP_092746741.1 or WP_092747747.1

18. Guanine reversible transport via proton symport
   Guanine [extracellular space] + H+ [extracellular space] -> Guanine [cytosol] + H+ [cytosol]
   Genes: WP_092747563.1

19. H2O transport via diffusion
   H2O [extracellular space] <-> H2O [cytosol]
   Genes: none (spontaneous)

20. H2St
   Hydrogen sulfide [extracellular space] <-> Hydrogen sulfide [cytosol]
   Genes: none (spontaneous)

21. Potassium reversible transport  via proton symport
   H+ [extracellular space] + Potassium [extracellular space] -> H+ [cytosol] + Potassium [cytosol]
   Genes: WP_092746588.1

22. L lysine reversible transport via proton symport
   H+ [extracellular space] + L-Lysine [extracellular space] -> H+ [cytosol] + L-Lysine [cytosol]
   Genes: WP_092747567.1

23. LYStiDF
   L-Lysine [extracellular space] <-> L-Lysine [cytosol]
   Genes: WP_092748203.1

24. Malate transport via proton symport (2 H)
   2 H+ [extracellular space] + L-Malate [extracellular space] -> 2 H+ [cytosol] + L-Malate [cytosol]
   Genes: WP_092747061.1

25. Sodium proton antiporter  HNA is 11
   Sodium [cytosol] + H+ [extracellular space] -> H+ [cytosol] + Sodium [extracellular space]
   Genes: WP_092746427.1 or WP_092746428.1 or WP_092746429.1 or WP_092746430.1 or WP_092746431.1 or WP_092746432.1

26. Ammonia reversible transport
   Ammonium [extracellular space] <-> Ammonium [cytosol]
   Genes: none (spontaneous)

27. NMN permease
   NMN [extracellular space] -> NMN [cytosol]
   Genes: WP_092749382.1

28. NO transport (diffusion)
   Nitric oxide [extracellular space] <-> Nitric oxide [cytosol]

29. O2 transport  diffusion
   O2 [extracellular space] <-> O2 [cytosol]
   Genes: none (spontaneous)

30. Ornithine transport via diffusion
   Ornithine [extracellular space] <-> Ornithine [cytosol]
   Genes: WP_092748203.1

31. Phosphate reversible transport via symport
   H+ [extracellular space] + Phosphate [extracellular space] <-> H+ [cytosol] + Phosphate [cytosol]
   Genes: WP_092749042.1

32. Pantothenate sodium symporter
   Sodium [extracellular space] + (R)-Pantothenate [extracellular space] <-> Sodium [cytosol] + (R)-Pantothenate [cytosol]

33. L proline reversible transport via proton symport
   H+ [extracellular space] + L-Proline [extracellular space] <-> H+ [cytosol] + L-Proline [cytosol]
   Genes: WP_092747152.1

34. Pyridoxine transport via diffusion
   Pyridoxine [extracellular space] <-> Pyridoxine [cytosol]

35. Spermidine transport out via proton antiport
   Spermidine [cytosol] + H+ [extracellular space] -> H+ [cytosol] + Spermidine [extracellular space]
   Genes: WP_092746603.1

36. Succinate transport via proton symport (2 H)
   2 H+ [extracellular space] + Succinate [extracellular space] -> 2 H+ [cytosol] + Succinate [cytosol]
   Genes: WP_092747061.1

37. Thiamine transport in via proton symport
   H+ [extracellular space] + Thiamin [extracellular space] -> H+ [cytosol] + Thiamin [cytosol]

38. Uridine transport in via proton symport
   H+ [extracellular space] + Uridine [extracellular space] -> H+ [cytosol] + Uridine [cytosol]
   Genes: WP_092747182.1

Subsystem: Transport, extracellular